Glycine cleavage in Vogesella XCS3

Genome GCF_020616155.1 (Betaproteobacteria); 5 of 5 orthologous groups present.

- GcvP1, Glycine cleavage system protein P (pyridoxal-binding), N-terminal domain (COG0403; EC 1.4.4.2): LCH97_RS07835 (WP_227304802.1, 951 aa)
- GcvP2, Glycine cleavage system protein P (pyridoxal-binding), C-terminal domain (COG1003; EC 1.4.4.2): LCH97_RS07835 (WP_227304802.1, 951 aa)
- GcvT, Glycine cleavage system protein T (aminomethyltransferase) (COG0404; EC 2.1.2.10): LCH97_RS07845 (WP_227304808.1, 361 aa)
- GcvH, Glycine cleavage system protein H (lipoate-binding) (COG0509): LCH97_RS07840 (WP_227304805.1, 128 aa)
- Lpd, Dihydrolipoyl dehydrogenase (COG1249; EC 1.8.1.4): LCH97_RS08400 (WP_227305038.1, 477 aa), LCH97_RS11825 (WP_227301864.1, 597 aa)
